Regulon: Zpz_sc00369.1.g00010.1.sm.mkhc targets
Species: Zoysia pacifica
Database: PlantRegMap
Method: promoter motif matches that lie in conserved elements or pass the FunTFBS conservation filter

Targets with a functional binding site (FunTFBS) (8):
Zpz_sc00048.1.g00180.1.sm.mk, Zpz_sc00459.1.g00390.1.am.mk, Zpz_sc00004.1.g00900.1.sm.mk, Zpz_sc01568.1.g00050.1.sm.mk, Zpz_sc00079.1.g00510.1.am.mk, Zpz_sc00175.1.g00580.1.am.mk, Zpz_sc00903.1.g00010.1.am.mk, Zpz_sc00348.1.g00010.1.am.mk

Targets with a motif in a conserved element (125):
Zpz_sc00559.1.g00260.1.sm.mkhc, Zpz_sc00579.1.g00130.1.sm.mkhc, Zpz_sc00281.1.g00030.1.am.mk, Zpz_sc01271.1.g00150.1.sm.mk, Zpz_sc00867.1.g00050.1.sm.mk, Zpz_sc00915.1.g00170.1.am.mk, Zpz_sc00264.1.g00130.1.sm.mkhc, Zpz_sc03098.1.g00020.1.es.mkhc, Zpz_sc01065.1.g00140.1.am.mk, Zpz_sc03333.1.g00070.1.sm.mkhc, Zpz_sc02236.1.g00090.1.am.mk, Zpz_sc00180.1.g00320.1.am.mk, Zpz_sc01008.1.g00200.1.am.mk, Zpz_sc02842.1.g00050.1.am.mk, Zpz_sc00155.1.g00050.1.sm.mkhc, Zpz_sc00090.1.g00130.1.sm.mkhc, Zpz_sc00443.1.g00360.1.am.mk, Zpz_sc00158.1.g00530.1.sm.mkhc, Zpz_sc03555.1.g00040.1.sm.mk, Zpz_sc03221.1.g00040.1.am.mk, Zpz_sc02841.1.g00020.1.am.mk, Zpz_sc00652.1.g00210.1.sm.mkhc, Zpz_sc04158.1.g00050.1.am.mk, Zpz_sc01431.1.g00180.1.am.mk, Zpz_sc00334.1.g00170.1.am.mk,
Zpz_sc00368.1.g00020.1.sm.mkhc, Zpz_sc02666.1.g00040.1.am.mk, Zpz_sc00155.1.g00240.1.sm.mk, Zpz_sc05000.1.g00020.1.sm.mk, Zpz_sc02041.1.g00080.1.am.mk, Zpz_sc00168.1.g00410.1.am.mk, Zpz_sc00605.1.g00110.1.am.mk, Zpz_sc00398.1.g00020.1.am.mk, Zpz_sc02996.1.g00080.1.am.mk, Zpz_sc00434.1.g00080.1.sm.mkhc, Zpz_sc01847.1.g00030.1.sm.mkhc, Zpz_sc00738.1.g00190.1.am.mk, Zpz_sc02168.1.g00020.1.am.mk, Zpz_sc01860.1.g00070.1.sm.mk, Zpz_sc03209.1.g00010.1.am.mk, Zpz_sc01485.1.g00090.1.sm.mk, Zpz_sc00281.1.g00090.1.sm.mk, Zpz_sc00912.1.g00070.1.sm.mkhc, Zpz_sc00352.1.g00200.1.sm.mkhc, Zpz_sc01026.1.g00060.1.sm.mk, Zpz_sc01290.1.g00050.1.sm.mkhc, Zpz_sc00395.1.g00160.1.am.mkhc, Zpz_sc00016.1.g00780.1.am.mk, Zpz_sc00165.1.g00180.1.am.mk, Zpz_sc00649.1.g00070.1.sm.mkhc,
Zpz_sc02168.1.g00010.1.am.mk, Zpz_sc01911.1.g00030.1.am.mk, Zpz_sc00644.1.g00140.1.sm.mk, Zpz_sc01072.1.g00110.1.sm.mk, Zpz_sc01166.1.g00010.1.sm.mk, Zpz_sc00168.1.g00400.1.sm.mkhc, Zpz_sc00298.1.g00150.1.am.mk, Zpz_sc03523.1.g00050.1.sm.mkhc, Zpz_sc00312.1.g00040.1.am.mk, Zpz_sc00021.1.g00440.1.sm.mk, Zpz_sc00412.1.g00290.1.sm.mk, Zpz_sc03753.1.g00040.1.am.mk, Zpz_sc02666.1.g00050.1.am.mk, Zpz_sc02269.1.g00080.1.am.mk, Zpz_sc02155.1.g00130.1.sm.mk, Zpz_sc01335.1.g00160.1.am.mk, Zpz_sc03668.1.g00010.1.am.mk, Zpz_sc02980.1.g00040.1.am.mk, Zpz_sc02711.1.g00040.1.sm.mkhc, Zpz_sc00115.1.g00530.1.sm.mk, Zpz_sc00800.1.g00210.1.sm.mkhc, Zpz_sc00007.1.g00470.1.sm.mk, Zpz_sc00169.1.g00150.1.am.mk, Zpz_sc01650.1.g00020.1.sm.mkhc, Zpz_sc01703.1.g00050.1.sm.mkhc,
Zpz_sc00261.1.g00150.1.sm.mk, Zpz_sc03125.1.g00050.1.sm.mkhc, Zpz_sc02711.1.g00030.1.am.mk, Zpz_sc00567.1.g00180.1.am.mk, Zpz_sc02620.1.g00020.1.sm.mkhc, Zpz_sc02648.1.g00070.1.am.mk, Zpz_sc00043.1.g00150.1.sm.mk, Zpz_sc00632.1.g00170.1.am.mk, Zpz_sc00245.1.g00170.1.am.mk, Zpz_sc00274.1.g00020.1.am.mk, Zpz_sc00434.1.g00070.1.am.mkhc, Zpz_sc02243.1.g00160.1.sm.mk, Zpz_sc00479.1.g00010.1.sm.mk, Zpz_sc01761.1.g00070.1.sm.mk, Zpz_sc00002.1.g00010.1.sm.mk, Zpz_sc00644.1.g00150.1.sm.mk, Zpz_sc01568.1.g00070.1.sm.mkhc, Zpz_sc00869.1.g00060.1.am.mk, Zpz_sc00158.1.g00160.1.am.mk, Zpz_sc00020.1.g01120.1.am.mk, Zpz_sc01108.1.g00080.1.sm.mk, Zpz_sc03628.1.g00030.1.am.mkhc, Zpz_sc03239.1.g00040.1.am.mk, Zpz_sc01401.1.g00100.1.sm.mkhc, Zpz_sc04302.1.g00010.1.am.mk,
Zpz_sc02446.1.g00090.1.am.mk, Zpz_sc02996.1.g00090.1.am.mk, Zpz_sc00284.1.g00250.1.sm.mkhc, Zpz_sc00999.1.g00260.1.am.mk, Zpz_sc00368.1.g00010.1.am.mk, Zpz_sc00526.1.g00250.1.am.mk, Zpz_sc00109.1.g00270.1.sm.mk, Zpz_sc00344.1.g00270.1.sm.mkhc, Zpz_sc00223.1.g00130.1.am.mk, Zpz_sc02555.1.g00070.1.am.mk, Zpz_sc00003.1.g01350.1.am.mk, Zpz_sc00628.1.g00090.1.sm.mk, Zpz_sc00240.1.g00100.1.sm.mkhc, Zpz_sc03702.1.g00050.1.am.mk, Zpz_sc00200.1.g00470.1.sm.mk, Zpz_sc02446.1.g00100.1.sm.mk, Zpz_sc01679.1.g00030.1.am.mk, Zpz_sc02866.1.g00080.1.am.mk, Zpz_sc00108.1.g00540.1.sm.mkhc, Zpz_sc03425.1.g00010.1.am.mk, Zpz_sc00004.1.g01170.1.am.mk, Zpz_sc00443.1.g00350.1.am.mk, Zpz_sc00429.1.g00320.1.sm.mkhc, Zpz_sc00165.1.g00620.1.am.mk, Zpz_sc00798.1.g00010.1.am.mk
